EMBL GEMs Francisella philomiragia subsp philomiragia ATCC 25017: Lipids
Organism: Francisella philomiragia subsp philomiragia ATCC 25017
3 reactions and 1 gene.
The model file names no subsystems; reactions are grouped by the subsystem or pathway that their identifiers have in BiGG, VMH, KEGG or MetaCyc, so a group may be only a fragment of its pathway.

1. Acetyl CoA C acyltransferase  decanoyl CoA (ACACT5r_1), EC 2.3.1.16
   Acetyl-CoA + Decanoyl CoA <-> 3-Oxododecanoyl-CoA + CoA  (cytosol)
   Genes: WP_012280609.1

2. Acyl CoA dehydrogenase  2 methylbutnoyl CoA (ACOAD20), EC 1.3.99.2
   O2 + 2 2-Methylbutanoyl-CoA -> 2 H2O + 2 Trans-2-Methylbut-2-enoyl-CoA  (cytosol)

3. Acyl CoA dehydrogenase  decanoyl CoA (ACOAD4_1), EC 1.1.1, 1.3.99.3
   NAD+ + Decanoyl CoA <-> Trans-Dec-2-enoyl-CoA + H+ + NADH  (cytosol)